Organism: Paracoccus lichenicola. Proteins placed by automatic annotation (unreviewed entries).

Sub-pathway: pyridoxal 5'-phosphate from pyridoxine 5'-phosphate
Step 1 of 1: pyridoxal 5'-phosphate synthase (EC 1.4.3.5). Genes: pdxH (GIY56_04390, A0A6L6HMW7)
  pyridoxine 5'-phosphate + O2 = pyridoxal 5'-phosphate + H2O2 [RHEA:15149]
  pyridoxamine 5'-phosphate + O2 + H2O = pyridoxal 5'-phosphate + H2O2 + NH4(+) [RHEA:15817]

Pathway: pyridoxal 5'-phosphate salvage (cofactor metabolism) in Paracoccus lichenicola.
